Organism: Solanum tuberosum
Source: MapMan bin assignment (Mercator4 v7, UniTato)

Genes assigned to this bin (2):
- Soltu.DM.03G021150
- Soltu.DM.09G017290

MapMan bin: Solute transport > carrier-mediated transport > VIT-type metal cation transporter activities > metal cation transporter *(MEB)
Identifier: 24.2.12.2
Parent bin: Solute transport > carrier-mediated transport > VIT-type metal cation transporter activities
